MapMan bin: Solute transport > carrier-mediated transport > CDF superfamily > CDF family > zinc cation transporter (Zn-CDF)
Species: Lolium perenne
Database: MapMan bin assignment (PLAZA 5.0)
Identifier: 24.2.9.2.3
Parent bin: Solute transport > carrier-mediated transport > CDF superfamily > CDF family

Genes assigned to this bin (4):
V3.Lp_chr1_0G2302, V3.Lp_chr5_0G4986, V3.Lp_chr7_0.1G5692, V3.Lp_chr7_0.1G754
